AMP biosynthesis via salvage pathway in Papillibacter cinnamivorans DSM 12816

Class: Purine metabolism. Proteins placed by automatic annotation (unreviewed entries).

Sub-pathway: AMP from ADP
Step 1 of 1: adenylate kinase (EC 2.7.4.3). Genes: adk (SAMN02745168_2341, A0A1W2BS72)
  AMP + ATP = 2 ADP [RHEA:12973]
